MapMan bin: Protein biosynthesis > aminoacyl-tRNA synthetase activities > threonine-tRNA ligase
Species: Phyllostachys edulis
Database: MapMan bin assignment (PLAZA 5.0)
Identifier: 17.2.19
Parent bin: Protein biosynthesis > aminoacyl-tRNA synthetase activities

Genes assigned to this bin (4):
PH02Gene37173, PH02Gene16816, PH02Gene22155, PH02Gene46848
